Energy Metabolism in Beijerinckia indica subsp indica ATCC 9039
Subsystem of EMBL GEMs Beijerinckia indica subsp indica ATCC 9039, a genome-scale metabolic model of Beijerinckia indica subsp indica ATCC 9039. It holds 4 reactions and 6 genes.
The model file names no subsystems; reactions are grouped by the subsystem or pathway that their identifiers have in BiGG, VMH, KEGG or MetaCyc, so a group may be only a fragment of its pathway.

1. NAD:FAD oxidoreductase
   FADH2 + 2 NAD+ + Ferredoxin (reduced form 4:2) <-> FAD + 2 NADH + Ferredoxin (oxidized form 4:2)  (cytosol)
   Genes: WP_012383498.1 and WP_012383499.1

2. Cytochrome b Cytochrome c electron transfer
   Ferrocytochrome c C42H53FeN8O6S2 + Ferricytochrome c <-> Ferricytochrome b + Ferrocytochrome C  (cytosol)
   Genes: WP_012383217.1

3. Cytochrome b Menaquinone oxidoreductase
   Menaquinol 8 [cytosol] + 2 Ferricytochrome b [cytosol] -> Menaquinone 8 [cytosol] + 2 H+ [periplasm] + 2 Ferrocytochrome c C42H53FeN8O6S2 [cytosol]

4. Hydrogenase (menaquinone8: 2 protons)
   2 H+ [cytosol] + H2 [cytosol] + Menaquinone 8 [cytosol] -> Menaquinol 8 [cytosol] + 2 H+ [extracellular space]
   Genes: WP_012384149.1 and WP_012384150.1 and WP_012384151.1

Genes: WP_012383217.1, WP_012384149.1, WP_012384150.1, WP_012384151.1, WP_012383498.1, WP_012383499.1